Organism: Mycolicibacterium celeriflavum. Proteins placed by automatic annotation (unreviewed entries).

Member: thymidylate synthase (EC 2.1.1.45). Genes: thyA (MCEL_14080, A0A7I7RF74)
  dUMP + (6R)-5,10-methylene-5,6,7,8-tetrahydrofolate = 7,8-dihydrofolate + dTMP [RHEA:12104]
Member: thymidylate synthase (FAD) (EC 2.1.1.148). Genes: thyX (MCEL_14040, A0A1X0C320)
  dUMP + (6R)-5,10-methylene-5,6,7,8-tetrahydrofolate + NADPH + H(+) = dTMP + (6S)-5,6,7,8-tetrahydrofolate + NADP(+) [RHEA:29043]

Pathway: dTTP biosynthesis (pyrimidine metabolism) in Mycolicibacterium celeriflavum.
